MapMan bin: Lipid metabolism > glycerolipid metabolism > phosphatidylcholine biosynthesis > aminoalcohol phosphotransferase
Species: Physcomitrium patens
Database: MapMan bin assignment (MapMan store resource 542)
Identifier: 5.2.5.4
Parent bin: Lipid metabolism > glycerolipid metabolism > phosphatidylcholine biosynthesis

Genes assigned to this bin (2):
- pp3c17_23500v3.1
- pp3c14_26200v3.1
